Siroheme biosynthesis in Loigolactobacillus coryniformis subsp. torquens DSM 20004 = KCTC 3535

Class: Porphyrin-containing compound metabolism. Proteins placed by automatic annotation (unreviewed entries).

Sub-pathway: sirohydrochlorin from precorrin-2
Step 1 of 1: precorrin-2 dehydrogenase (EC 1.3.1.76). Genes: LC20004_04205 (A0A2D1KLX6)
  precorrin-2 + NAD(+) = sirohydrochlorin + NADH + 2 H(+) [RHEA:15613]
